EMBL GEMs Actinokineospora bangkokensis 44EHW: Valine, leucine, and isoleucine metabolism
Organism: Actinokineospora bangkokensis 44EHW
19 reactions and 24 genes.
The model file names no subsystems; reactions are grouped by the subsystem or pathway that their identifiers have in BiGG, VMH, KEGG or MetaCyc, so a group may be only a fragment of its pathway.

1. 3-hydroxyisobutyryl-CoA hydrolase, EC 3.1.2.4
   H2O + (S)-3-Hydroxyisobutyryl-CoA => Coenzyme A + H+ + 3-Hydroxy-2-methylpropanoate  (cytosol)

2. 3-hydroxyisobutyrate dehydrogenase, EC 1.1.1.35
   Nicotinamide adenine dinucleotide + 3-Hydroxy-2-methylpropanoate => H+ + Nicotinamide adenine dinucleotide - reduced + (S)-Methylmalonate semialdehyde  (cytosol)

3. Acetolactate synthase, EC 2.2.1.6
   H+ + 2 Pyruvate => (S)-2-Acetolactate + CO2  (cytosol)
   Genes: (WP_075972906.1 and WP_075976681.1) or (WP_075976681.1 and WP_075976682.1)

4. Acyl CoA dehydrogenase  isobutyryl CoA, EC 1.3.99.2
   O2 + 2 Isobutyryl-CoA => 2 H2O + 2 2-Methylprop-2-enoyl-CoA  (cytosol)
   Genes: WP_075976557.1 or WP_075977035.1

5. Dihydroxy-acid dehydratase (2,3-dihydroxy-3-methylbutanoate), EC 4.2.1.9
   (R)-2,3-Dihydroxy-3-methylbutanoate => 3-Methyl-2-oxobutanoate + H2O  (cytosol)
   Genes: WP_075975309.1 or WP_075976684.1 or WP_075978282.1

6. 2-isopropylmalate synthase, EC 2.3.3.13
   3-Methyl-2-oxobutanoate + Acetyl-CoA + H2O => 3-Carboxy-3-hydroxy-4-methylpentanoate + Coenzyme A + H+  (cytosol)
   Genes: WP_075974400.1 or WP_075975791.1 or WP_075976674.1 or WP_075977886.1

7. 2-isopropylmalate hydratase, EC 4.2.1.33
   2-Isopropylmaleate + H2O <=> 3-Carboxy-3-hydroxy-4-methylpentanoate  (cytosol)
   Genes: (WP_075975789.1 and WP_075975790.1) or (WP_075976667.1 and WP_075976668.1)

8. Valine dehydrogenase, EC 1.4.1.23, 1.4.1.9
   H2O + Nicotinamide adenine dinucleotide + L-Valine <=> 3-Methyl-2-oxobutanoate + H+ + Nicotinamide adenine dinucleotide - reduced + Ammonium  (cytosol)
   Genes: WP_084794007.1

9. Valine transaminase, EC 2.6.1.6
   2-Oxoglutarate + L-Valine <=> 3-Methyl-2-oxobutanoate + L-Glutamate  (cytosol)
   Genes: WP_075972977.1

10. Isoleucine transaminase, EC 2.6.1.42
   2-Oxoglutarate + L-Isoleucine <=> (S)-3-Methyl-2-oxopentanoate + L-Glutamate  (cytosol)
   Genes: WP_075972977.1

11. Leucine transaminase, EC 2.6.1.67
   2-Oxoglutarate + L-Leucine <=> 4-Methyl-2-oxopentanoate + L-Glutamate  (cytosol)
   Genes: WP_075972977.1

12. L leucine dehydrogenase, EC 1.4.1.9
   H2O + L-Leucine + Nicotinamide adenine dinucleotide <=> 4-Methyl-2-oxopentanoate + H+ + Nicotinamide adenine dinucleotide - reduced + Ammonium  (cytosol)
   Genes: WP_084794007.1

13. 3-isopropylmalate dehydrogenase, EC 1.1.1.85
   3-Carboxy-2-hydroxy-4-methylpentanoate + Nicotinamide adenine dinucleotide => 3-Carboxy-4-methyl-2-oxopentanoate + H+ + Nicotinamide adenine dinucleotide - reduced  (cytosol)
   Genes: WP_075976675.1

14. 2-Oxo-4-methyl-3-carboxypentanoate decarboxylation, EC 1.1.1.85
   3-Carboxy-4-methyl-2-oxopentanoate + H+ => 4-Methyl-2-oxopentanoate + CO2  (cytosol)
   Genes: none (spontaneous)

15. 3-isopropylmalate dehydratase, EC 4.2.1.33
   3-Carboxy-2-hydroxy-4-methylpentanoate <=> 2-Isopropylmaleate + H2O  (cytosol)
   Genes: (WP_075975789.1 and WP_075975790.1) or (WP_075976667.1 and WP_075976668.1)

16. L-threonine deaminase, EC 4.3.1.19
   L-Threonine => 2-Oxobutanoate + Ammonium  (cytosol)
   Genes: WP_075975329.1 or WP_075976749.1 or WP_075977742.1 or WP_075978015.1

17. 2-aceto-2-hydroxybutanoate synthase, EC 2.2.1.6
   2-Oxobutanoate + H+ + Pyruvate => (S)-2-Aceto-2-hydroxybutanoate + CO2  (cytosol)

18. Ketol-acid reductoisomerase (2-Acetolactate), EC 1.1.1.86
   (S)-2-Aceto-2-hydroxybutanoate + H+ + Nicotinamide adenine dinucleotide phosphate - reduced <=> (R)-2,3-Dihydroxy-3-methylpentanoate + Nicotinamide adenine dinucleotide phosphate  (cytosol)
   Genes: WP_075976680.1

19. Dihydroxy-acid dehydratase (2,3-dihydroxy-3-methylpentanoate), EC 4.2.1.9
   (R)-2,3-Dihydroxy-3-methylpentanoate => (S)-3-Methyl-2-oxopentanoate + H2O  (cytosol)
   Genes: WP_075975309.1 or WP_075976684.1 or WP_075978282.1